Organism: Triticum aestivum
Source: MapMan bin assignment (PLAZA 5.0)

Genes assigned to this bin (5):
LOC123120818, LOC123149434, LOC123156197, LOC123111543, LOC123103348

MapMan bin: RNA biosynthesis > organelle machinery > RNA polymerase activities > nuclear-encoded organellar RNA polymerase (NEP)
Identifier: 15.6.1.1
Parent bin: RNA biosynthesis > organelle machinery > RNA polymerase activities
